A KEGG organism pathway
Organism: Alteromonas stellipolaris R10SW13 (Prokaryotes > Bacteria > other Gammaproteobacteria > Alteromonas)
Genes are placed on KEGG's reference pathway by orthology. The organism may not use every step.

[Reaction sequence 1]
1) L-Leucine <=> 4-Methyl-2-oxopentanoate. L-Leucine + 2-Oxoglutarate <=> 4-Methyl-2-oxopentanoate + L-Glutamate (R01090, EC 2.6.1.42). Catalysed by branched-chain amino acid aminotransferase: AVL56_19550.
2) 4-Methyl-2-oxopentanoate + Enzyme N6-(lipoyl)lysine => [Dihydrolipoyllysine-residue (2-methylpropanoyl)transferase] S-(3-methylbutanoyl)dihydrolipoyllysine. 4-Methyl-2-oxopentanoate + Thiamin diphosphate <=> 3-Methyl-1-hydroxybutyl-ThPP + CO2 (R07601, EC 1.2.4.4). Catalysed by 2-oxoisovalerate dehydrogenase E1 component subunit alpha: AVL56_05050; 2-oxoisovalerate dehydrogenase E1 component subunit beta: AVL56_05055. Then: 3-Methyl-1-hydroxybutyl-ThPP + Enzyme N6-(lipoyl)lysine <=> [Dihydrolipoyllysine-residue (2-methylpropanoyl)transferase] S-(3-methylbutanoyl)dihydrolipoyllysine + Thiamin diphosphate (R07602, EC 1.2.4.4). Catalysed by 2-oxoisovalerate dehydrogenase E1 component subunit alpha: AVL56_05050; 2-oxoisovalerate dehydrogenase E1 component subunit beta: AVL56_05055.
3) [Dihydrolipoyllysine-residue (2-methylpropanoyl)transferase] S-(3-methylbutanoyl)dihydrolipoyllysine => 3-Methylbutanoyl-CoA + Enzyme N6-(dihydrolipoyl)lysine. 3-Methylbutanoyl-CoA + Enzyme N6-(dihydrolipoyl)lysine <=> CoA + [Dihydrolipoyllysine-residue (2-methylpropanoyl)transferase] S-(3-methylbutanoyl)dihydrolipoyllysine (R04097, EC 2.3.1.168). Catalysed by 2-oxoisovalerate dehydrogenase E2 component (dihydrolipoyl transacylase): AVL56_05060.
4) Enzyme N6-(dihydrolipoyl)lysine => Enzyme N6-(lipoyl)lysine. Enzyme N6-(dihydrolipoyl)lysine + NAD+ <=> Enzyme N6-(lipoyl)lysine + NADH + H+ (R07618, EC 1.8.1.4). Catalysed by dihydrolipoyl dehydrogenase: AVL56_15165.
5) From the product of step 3: 3-Methylbutanoyl-CoA => 3-Methylcrotonyl-CoA. 3-Methylbutanoyl-CoA + FAD <=> 3-Methylcrotonyl-CoA + FADH2 (R04095, EC 1.3.8.4, 1.3.8.7). Catalysed by acyl-CoA dehydrogenase: AVL56_00650, AVL56_11480; isovaleryl-CoA dehydrogenase: AVL56_07160.
6) 3-Methylcrotonyl-CoA => 3-Methylglutaconyl-CoA. ATP + 3-Methylcrotonyl-CoA + HCO3- <=> ADP + Orthophosphate + 3-Methylglutaconyl-CoA (R04138, EC 6.4.1.4). Catalysed by 3-methylcrotonyl-CoA carboxylase alpha subunit: AVL56_07175; 3-methylcrotonyl-CoA carboxylase beta subunit: AVL56_07165.
7) 3-Methylglutaconyl-CoA <=> (S)-3-Hydroxy-3-methylglutaryl-CoA. (S)-3-Hydroxy-3-methylglutaryl-CoA <=> 3-Methylglutaconyl-CoA + H2O (R02085, EC 4.2.1.18). Catalysed by methylglutaconyl-CoA hydratase: AVL56_07170.
8) (S)-3-Hydroxy-3-methylglutaryl-CoA => Acetoacetate. (S)-3-Hydroxy-3-methylglutaryl-CoA <=> Acetyl-CoA + Acetoacetate (R01360, EC 4.1.3.4). Catalysed by hydroxymethylglutaryl-CoA lyase: AVL56_07180, AVL56_14655.

[Further reactions]
* (S)-Methylmalonyl-CoA <=> (R)-Methylmalonyl-CoA. (R)-Methylmalonyl-CoA <=> (S)-Methylmalonyl-CoA (R02765, EC 5.1.99.1). Catalysed by methylmalonyl-CoA/ethylmalonyl-CoA epimerase: AVL56_14675.
* L-Leucine <=> 4-Methyl-2-oxopentanoate. L-Leucine + H2O + NAD+ <=> 4-Methyl-2-oxopentanoate + Ammonia + NADH + H+ (R01088, EC 1.4.1.9). Catalysed by leucine dehydrogenase: AVL56_09805.
* 3-Methyl-2-oxobutanoic acid + Thiamin diphosphate => 2-Methyl-1-hydroxypropyl-ThPP. 3-Methyl-2-oxobutanoic acid + Thiamin diphosphate <=> 2-Methyl-1-hydroxypropyl-ThPP + CO2 (R07599, EC 1.2.4.4). Catalysed by 2-oxoisovalerate dehydrogenase E1 component subunit alpha: AVL56_05050; 2-oxoisovalerate dehydrogenase E1 component subunit beta: AVL56_05055.
* 2-Methyl-1-hydroxypropyl-ThPP + Enzyme N6-(lipoyl)lysine <=> [Dihydrolipoyllysine-residue (2-methylpropanoyl)transferase] S-(2-methylpropanoyl)dihydrolipoyllysine + Thiamin diphosphate (R07600, EC 1.2.4.4). Catalysed by 2-oxoisovalerate dehydrogenase E1 component subunit alpha: AVL56_05050; 2-oxoisovalerate dehydrogenase E1 component subunit beta: AVL56_05055.
* (S)-3-Methyl-2-oxopentanoic acid + Thiamin diphosphate => 2-Methyl-1-hydroxybutyl-ThPP. (S)-3-Methyl-2-oxopentanoic acid + Thiamin diphosphate <=> 2-Methyl-1-hydroxybutyl-ThPP + CO2 (R07603, EC 1.2.4.4). Catalysed by 2-oxoisovalerate dehydrogenase E1 component subunit alpha: AVL56_05050; 2-oxoisovalerate dehydrogenase E1 component subunit beta: AVL56_05055.
* Enzyme N6-(lipoyl)lysine + 2-Methyl-1-hydroxybutyl-ThPP => [Dihydrolipoyllysine-residue (2-methylpropanoyl)transferase] S-(2-methylbutanoyl)dihydrolipoyllysine + Thiamin diphosphate. 2-Methyl-1-hydroxybutyl-ThPP + Enzyme N6-(lipoyl)lysine <=> [Dihydrolipoyllysine-residue (2-methylpropanoyl)transferase] S-(2-methylbutanoyl)dihydrolipoyllysine + Thiamin diphosphate (R07604, EC 1.2.4.4). Catalysed by 2-oxoisovalerate dehydrogenase E1 component subunit alpha: AVL56_05050; 2-oxoisovalerate dehydrogenase E1 component subunit beta: AVL56_05055.
* [Dihydrolipoyllysine-residue (2-methylpropanoyl)transferase] S-(2-methylbutanoyl)dihydrolipoyllysine => (S)-2-Methylbutanoyl-CoA + Enzyme N6-(dihydrolipoyl)lysine. (S)-2-Methylbutanoyl-CoA + Enzyme N6-(dihydrolipoyl)lysine <=> CoA + [Dihydrolipoyllysine-residue (2-methylpropanoyl)transferase] S-(2-methylbutanoyl)dihydrolipoyllysine (R03174, EC 2.3.1.168). Catalysed by 2-oxoisovalerate dehydrogenase E2 component (dihydrolipoyl transacylase): AVL56_05060.
* (S)-2-Methylbutanoyl-CoA => 2-Methylbut-2-enoyl-CoA. (S)-2-Methylbutanoyl-CoA + Acceptor <=> 2-Methylbut-2-enoyl-CoA + Reduced acceptor (R03172, EC 1.3.8.7). Catalysed by acyl-CoA dehydrogenase: AVL56_00650, AVL56_11480.
* 2-Methylbut-2-enoyl-CoA => (2S,3S)-3-Hydroxy-2-methylbutanoyl-CoA. (2S,3S)-3-Hydroxy-2-methylbutanoyl-CoA <=> 2-Methylbut-2-enoyl-CoA + H2O (R04204, EC 4.2.1.17). Catalysed by 3-hydroxyacyl-CoA dehydrogenase / enoyl-CoA hydratase / 3-hydroxybutyryl-CoA epimerase: fadJ (AVL56_09195); 3-hydroxyacyl-CoA dehydrogenase / enoyl-CoA hydratase / 3-hydroxybutyryl-CoA epimerase / enoyl-CoA isomerase: fadB (AVL56_02695).
* (2S,3S)-3-Hydroxy-2-methylbutanoyl-CoA <=> 2-Methylacetoacetyl-CoA. (2S,3S)-3-Hydroxy-2-methylbutanoyl-CoA + NAD+ <=> 2-Methylacetoacetyl-CoA + NADH + H+ (R04203, EC 1.1.1.35). Catalysed by 3-hydroxyacyl-CoA dehydrogenase / enoyl-CoA hydratase / 3-hydroxybutyryl-CoA epimerase: fadJ; 3-hydroxyacyl-CoA dehydrogenase / enoyl-CoA hydratase / 3-hydroxybutyryl-CoA epimerase / enoyl-CoA isomerase: fadB.
* 2-Methylacetoacetyl-CoA => Propanoyl-CoA + Acetyl-CoA. Propanoyl-CoA + Acetyl-CoA <=> CoA + 2-Methylacetoacetyl-CoA (R00927, EC 2.3.1.16). Catalysed by acetyl-CoA acyltransferase: fadA (AVL56_02690), AVL56_09200, AVL56_11440.
* Acetyl-CoA <=> Acetoacetyl-CoA. 2 Acetyl-CoA <=> CoA + Acetoacetyl-CoA (R00238, EC 2.3.1.16, 2.3.1.9). Catalysed by acetyl-CoA C-acetyltransferase: AVL56_11440, AVL56_07150; acetyl-CoA acyltransferase: fadA, AVL56_09200, AVL56_11440.
* [Dihydrolipoyllysine-residue (2-methylpropanoyl)transferase] S-(2-methylpropanoyl)dihydrolipoyllysine => 2-Methylpropanoyl-CoA + Enzyme N6-(dihydrolipoyl)lysine. 2-Methylpropanoyl-CoA + Enzyme N6-(dihydrolipoyl)lysine <=> CoA + [Dihydrolipoyllysine-residue (2-methylpropanoyl)transferase] S-(2-methylpropanoyl)dihydrolipoyllysine (R02662, EC 2.3.1.168). Catalysed by 2-oxoisovalerate dehydrogenase E2 component (dihydrolipoyl transacylase): AVL56_05060.
* 2-Methylpropanoyl-CoA => 2-Methylprop-2-enoyl-CoA. 2-Methylpropanoyl-CoA + Acceptor <=> 2-Methylprop-2-enoyl-CoA + Reduced acceptor (R02661, EC 1.3.8.7). Catalysed by acyl-CoA dehydrogenase: AVL56_00650, AVL56_11480.
* 2-Methylprop-2-enoyl-CoA => (S)-3-Hydroxyisobutyryl-CoA. 2-Methylprop-2-enoyl-CoA + H2O <=> (S)-3-Hydroxyisobutyryl-CoA (R04224, EC 4.2.1.17). Catalysed by 3-hydroxyacyl-CoA dehydrogenase / enoyl-CoA hydratase / 3-hydroxybutyryl-CoA epimerase: fadJ; 3-hydroxyacyl-CoA dehydrogenase / enoyl-CoA hydratase / 3-hydroxybutyryl-CoA epimerase / enoyl-CoA isomerase: fadB.
* (S)-3-Hydroxyisobutyrate <=> (S)-Methylmalonate semialdehyde. (S)-3-Hydroxyisobutyrate + NAD+ <=> (S)-Methylmalonate semialdehyde + NADH + H+ (R05066, EC 1.1.1.31). Catalysed by 3-hydroxyisobutyrate dehydrogenase: AVL56_00625.
* (S)-Methylmalonate semialdehyde => Methylmalonate. (S)-Methylmalonate semialdehyde + NAD+ + H2O <=> Methylmalonate + NADH + H+ (R03869, EC 1.2.1.3). Catalysed by aldehyde dehydrogenase (NAD+): AVL56_02395.
* 3-Methylcrotonyl-CoA <=> 3-Hydroxyisovaleryl-CoA. 3-Hydroxyisovaleryl-CoA <=> 3-Methylcrotonyl-CoA + H2O (R04137, EC 4.2.1.17). Catalysed by 3-hydroxyacyl-CoA dehydrogenase / enoyl-CoA hydratase / 3-hydroxybutyryl-CoA epimerase: fadJ; 3-hydroxyacyl-CoA dehydrogenase / enoyl-CoA hydratase / 3-hydroxybutyryl-CoA epimerase / enoyl-CoA isomerase: fadB.
* Acetoacetate <=> Acetoacetyl-CoA. Succinyl-CoA + Acetoacetate <=> Succinate + Acetoacetyl-CoA (R00410, EC 2.8.3.5). Catalysed by 3-oxoacid CoA-transferase subunit A: AVL56_04995; 3-oxoacid CoA-transferase subunit B: AVL56_04990.
* L-Valine <=> 3-Methyl-2-oxobutanoic acid. L-Valine + 2-Oxoglutarate <=> 3-Methyl-2-oxobutanoic acid + L-Glutamate (R01214, EC 2.6.1.42). Catalysed by branched-chain amino acid aminotransferase: AVL56_19550.
* L-Valine <=> 3-Methyl-2-oxobutanoic acid. L-Valine + H2O + NAD+ <=> 3-Methyl-2-oxobutanoic acid + Ammonia + NADH + H+ (R01434, EC 1.4.1.9). Catalysed by leucine dehydrogenase: AVL56_09805.
* 2-Methyl-3-oxopropanoate => Propanoyl-CoA. 2-Methyl-3-oxopropanoate + CoA + NAD+ <=> Propanoyl-CoA + CO2 + NADH + H+ (R00922, EC 1.2.1.27). Catalysed by malonate-semialdehyde dehydrogenase (acetylating) / methylmalonate-semialdehyde dehydrogenase: AVL56_00620, AVL56_00775.
* L-Isoleucine <=> (S)-3-Methyl-2-oxopentanoic acid. L-Isoleucine + 2-Oxoglutarate <=> (S)-3-Methyl-2-oxopentanoic acid + L-Glutamate (R02199, EC 2.6.1.42). Catalysed by branched-chain amino acid aminotransferase: AVL56_19550.
* L-3-Aminoisobutanoate <=> (S)-Methylmalonate semialdehyde. L-Alanine + (S)-Methylmalonate semialdehyde <=> Pyruvate + L-3-Aminoisobutanoate (R04187, EC 2.6.1.18). Catalysed by beta-alanine--pyruvate transaminase: AVL56_00770.

The pathway described above: Valine, leucine and isoleucine degradation - Alteromonas stellipolaris R10SW13
KEGG pathway aaw00280
Class: Metabolism > Amino acid metabolism

[Modules complete in this genome]
* Leucine degradation, leucine => acetoacetate + acetyl-CoA (M00036)
